Organism: Mus musculus (translated from human by orthology)

Regulation collected from pathway and interaction resources:
Signalling regulators without a cited paper, each activates (majority of sources) or inhibits [this gene product]: Nos3 [Cui2007, Wang]
Binding partners, no direction known: Aip [IntAct, Lit-BM-17; PMID 17329248]; [this gene product] [DIP, HINT, HPRD, IntAct, Lit-BM-17; PMID 19828435, 23582272, 23899287, 25221665, 28165743, 28574706, 28759228, 28796496, 29093293, 29113762, 30070482, 30128073, 33105987, 12271124]

Target: Pde2a
Identifier: Q5PR72